Pentose phosphate pathway in Microthyrium microscopicum

Class: Carbohydrate degradation. Proteins placed by automatic annotation (unreviewed entries).

Sub-pathway: D-ribose 5-phosphate from D-ribulose 5-phosphate (non-oxidative stage)
Step 1 of 1: ribose-5-phosphate isomerase (EC 5.3.1.6). Genes: BT63DRAFT_461547 (A0A6A6TSX7)
  aldehydo-D-ribose 5-phosphate = D-ribulose 5-phosphate [RHEA:14657]

Sub-pathway: D-glyceraldehyde 3-phosphate and beta-D-fructose 6-phosphate from D-ribose 5-phosphate and D-xylulose 5-phosphate (non-oxidative stage)
Step 2 of 3: transaldolase (EC 2.2.1.2). Genes: BT63DRAFT_169707 (A0A6A6UR17)
  D-sedoheptulose 7-phosphate + D-glyceraldehyde 3-phosphate = D-erythrose 4-phosphate + beta-D-fructose 6-phosphate [RHEA:17053]

Sub-pathway: D-ribulose 5-phosphate from D-glucose 6-phosphate (oxidative stage)
Step 1 of 3: glucose-6-phosphate dehydrogenase (NADP(+)) (EC 1.1.1.49); glucose-6-phosphate dehydrogenase [NAD(P)(+)] (EC 1.1.1.363). Genes: BT63DRAFT_59406 (A0A6A6U682)
  D-glucose 6-phosphate + NADP(+) = 6-phospho-D-glucono-1,5-lactone + NADPH + H(+) [RHEA:15841]
Step 2 of 3: 6-phosphogluconolactonase (EC 3.1.1.31). Genes: BT63DRAFT_421719 (A0A6A6URN7)
  6-phospho-D-glucono-1,5-lactone + H2O = 6-phospho-D-gluconate + H(+) [RHEA:12556]
Step 3 of 3: phosphogluconate dehydrogenase (NADP(+)-dependent, decarboxylating) (EC 1.1.1.44). Genes: BT63DRAFT_432176 (A0A6A6UIG5)
  6-phospho-D-gluconate + NADP(+) = D-ribulose 5-phosphate + CO2 + NADPH [RHEA:10116]

Sub-pathway: D-xylulose 5-phosphate from D-ribulose 5-phosphate (non-oxidative stage)
Step 1 of 1: ribulose-phosphate 3-epimerase (EC 5.1.3.1). Genes: BT63DRAFT_462834 (A0A6A6UVH9)
  D-ribulose 5-phosphate = D-xylulose 5-phosphate [RHEA:13677]
